UDP-alpha-D-xylose biosynthesis in Salinispora tropica CNB-440

Class: Nucleotide-sugar biosynthesis. Proteins placed by automatic annotation (unreviewed entries).

Other members. Genes: Strop_4509 (A4XDD0)
